Caprolactam degradation - Amycolatopsis mongoliensis
KEGG pathway amog00930
Organism: Amycolatopsis mongoliensis (Prokaryotes > Bacteria > Actinomycetota > Amycolatopsis)
Genes are placed on KEGG's reference pathway by orthology. The organism may not use every step.
Class: Metabolism > Xenobiotics biodegradation and metabolism

Reactions
* epsilon-Caprolactone => 6-Hydroxyhexanoic acid. epsilon-Caprolactone + H2O <=> 6-Hydroxyhexanoic acid (R03751, EC 3.1.1.17). Catalysed by gluconolactonase: QRX60_01700.
* Adipate semialdehyde => Adipate. Adipate semialdehyde + NADP+ + H2O <=> Adipate + NADPH + H+ (R05099, EC 1.2.1.4). Catalysed by NADP-dependent aldehyde dehydrogenase: QRX60_45345, QRX60_45350, QRX60_46660.
* Adipyl-CoA => 5-Carboxy-2-pentenoyl-CoA. Adipyl-CoA + FAD <=> 5-Carboxy-2-pentenoyl-CoA + FADH2 (R06943, EC 1.3.99.-). Catalysed by acyl-CoA dehydrogenase: QRX60_00080.
* 5-Carboxy-2-pentenoyl-CoA => (3S)-3-Hydroxyadipyl-CoA. 5-Carboxy-2-pentenoyl-CoA + H2O <=> (3S)-3-Hydroxyadipyl-CoA (R06942, EC 4.2.1.17). Catalysed by enoyl-CoA hydratase: QRX60_02770, QRX60_08530, QRX60_28420, QRX60_45365; 3-hydroxyacyl-CoA dehydrogenase / enoyl-CoA hydratase / 3-hydroxybutyryl-CoA epimerase: QRX60_20055.
* (3S)-3-Hydroxyadipyl-CoA => 3-Oxoadipyl-CoA. (3S)-3-Hydroxyadipyl-CoA + NAD+ <=> 3-Oxoadipyl-CoA + NADH + H+ (R06941, EC 1.1.1.35). Catalysed by 3-hydroxyacyl-CoA dehydrogenase / enoyl-CoA hydratase / 3-hydroxybutyryl-CoA epimerase: QRX60_20055.
* Cyclohexane => Cyclohexanol. Cyclohexane + Oxygen + NADH + H+ <=> Cyclohexanol + NAD+ + H2O (R06945, EC 1.14.15.3). Catalysed by alkane 1-monooxygenase: QRX60_49025.
